ecModel_batch_improved (Yeast-Species-GEMs, ec_Dekkera_bruxellensis_GEM): Glycerolipid metabolism (part 1 of 4)
Organism: Brettanomyces bruxellensis
450 reactions and 21 genes.

reaction | equation | compartment | EC | gene rule | PMID
r_0168: aldehyde dehydrogenase (2-methylbutanol, NADP) | 2-methylbutanal + H+ + NADPH -> 2-methylbutanol + NADP(+) | cytoplasm | 1.1.1.-, 1.1.1.2 | A0A3F2Y6Q3_DEKBR or A0A3F2Y4U5_DEKBR or A0A3F2Y2F0_DEKBR | -
r_0173: aldehyde dehydrogenase (acetaldehyde, NADP) | acetaldehyde + H2O + NADP(+) -> acetate + 2 H+ + NADPH | cytoplasm | 1.2.1.4 | Dekkera_bruxellensis@Seq_1901 or A0A3F2Y088_DEKBR or Dekkera_bruxellensis@Seq_5334 | -
r_0177: aldehyde dehydrogenase (indole-3-acetaldehyde, NADP) | H2O + indol-3-ylacetaldehyde + NADP(+) -> 2 H+ + indole-3-acetate + NADPH | cytoplasm | 1.2.1.4 | Dekkera_bruxellensis@Seq_1901 or A0A3F2Y088_DEKBR or Dekkera_bruxellensis@Seq_5334 | -
r_0487: glycerol dehydrogenase (NADP-dependent) | glycerol + NADP(+) -> glycerone + H+ + NADPH | cytoplasm | 1.1.1.156 | A0A3F2Y4U5_DEKBR | -
r_0354: dihydroxyacetone kinase | ATP + glycerone -> ADP + dihydroxyacetone phosphate + H+ | cytoplasm | 2.7.1.28, 2.7.1.29 | A0A3F2Y8L1_DEKBR | -
r_0171: aldehyde dehydrogenase (2-phenylethanol, NADP) | H+ + NADPH + phenylacetaldehyde -> 2-phenylethanol + NADP(+) | cytoplasm | 1.1.1.2 | A0A3F2Y6Q3_DEKBR or A0A3F2Y2F0_DEKBR | -
r_0174: aldehyde dehydrogenase (acetylaldehyde, NAD) | acetaldehyde + H2O + NAD -> acetate + 2 H+ + NADH | mitochondrion | 1.2.1.5 | Dekkera_bruxellensis@Seq_1901 or A0A3F2Y088_DEKBR or Dekkera_bruxellensis@Seq_5334 | -
r_0175: aldehyde dehydrogenase (acetylaldehyde, NADP) | acetaldehyde + H2O + NADP(+) -> acetate + 2 H+ + NADPH | mitochondrion | 1.2.1.5 | Dekkera_bruxellensis@Seq_1901 or A0A3F2Y088_DEKBR or Dekkera_bruxellensis@Seq_5334 | -
r_0176: aldehyde dehydrogenase (indole-3-acetaldehyde, NAD) | H2O + indol-3-ylacetaldehyde + NAD -> 2 H+ + indole-3-acetate + NADH | mitochondrion | 1.2.1.5 | Dekkera_bruxellensis@Seq_1901 or A0A3F2Y088_DEKBR or Dekkera_bruxellensis@Seq_5334 | -
r_0178: aldehyde dehydrogenase (indole-3-acetaldehyde, NADP) | H2O + indol-3-ylacetaldehyde + NADP(+) -> 2 H+ + indole-3-acetate + NADPH | mitochondrion | 1.2.1.5 | Dekkera_bruxellensis@Seq_1901 or A0A3F2Y088_DEKBR or Dekkera_bruxellensis@Seq_5334 | -
r_0181: aldehyde dehydrogenase (isoamyl alcohol, NADP) | 3-methylbutanal + H+ + NADPH -> isoamylol + NADP(+) | cytoplasm | 1.1.1.2 | A0A3F2Y6Q3_DEKBR or A0A3F2Y2F0_DEKBR | -
r_0184: aldehyde dehydrogenase (isobutyl alcohol, NADP) | H+ + isobutyraldehyde + NADPH -> isobutanol + NADP(+) | cytoplasm | 1.1.1.2 | A0A3F2Y6Q3_DEKBR or A0A3F2Y2F0_DEKBR | -
r_0201: Aminobutyraldehyde dehydrogenase | 4-aminobutanal + H2O + NAD -> gamma-aminobutyrate + 2 H+ + NADH | mitochondrion | 1.2.1.5 | Dekkera_bruxellensis@Seq_1901 or A0A3F2Y088_DEKBR or Dekkera_bruxellensis@Seq_5334 | -
r_0488: glycerol kinase | ATP + glycerol -> ADP + glycerol 3-phosphate + H+ | cytoplasm | 2.7.1.30 | A0A3F2Y4J7_DEKBR | -
r_2308: glycerol-3-phosphate acyltransferase (16:0), ER membrane | palmitoyl-CoA + glycerol 3-phosphate -> CoA + 1-acyl-sn-glycerol 3-phosphate (16:0) | endoplasmic reticulum membrane | 2.3.1.15, 2.3.1.42 | A0A3F2XYC1_DEKBR or A0A3F2Y4Q2_DEKBR | -
r_2332: 1-acyl-sn-glycerol-3-phosphate acyltransferase (1-16:0, 2-16:1), ER membrane | palmitoleoyl-CoA(4-) + 1-acyl-sn-glycerol 3-phosphate (16:0) -> CoA + phosphatidate (1-16:0, 2-16:1) | endoplasmic reticulum membrane | 2.3.1.23, 2.3.1.51 | A0A3F2Y3G0_DEKBR | -
r_2344: PA phosphatase (1-16:0, 2-16:1), ER membrane | H2O + phosphatidate (1-16:0, 2-16:1) -> phosphate + diglyceride (1-16:0, 2-16:1) | endoplasmic reticulum membrane | 3.1.3.4 | A0A3F2Y8J8_DEKBR | -
r_2368: diacylglycerol acyltransferase (1-16:0, 2-16:1, 3-16:0), ER membrane | palmitoyl-CoA + diglyceride (1-16:0, 2-16:1) -> CoA + triglyceride (1-16:0, 2-16:1, 3-16:0) | endoplasmic reticulum membrane | 2.3.1.20, 2.3.1.22, 2.3.1.26 | A0A3F2Y5N1_DEKBR or Dekkera_bruxellensis@Seq_2754 | -
r_2376: diacylglycerol acyltransferase (1-16:0, 2-16:1, 3-16:1), ER membrane | palmitoleoyl-CoA(4-) + diglyceride (1-16:0, 2-16:1) -> CoA + triglyceride (1-16:0, 2-16:1, 3-16:1) | endoplasmic reticulum membrane | 2.3.1.20, 2.3.1.22, 2.3.1.26 | A0A3F2Y5N1_DEKBR or Dekkera_bruxellensis@Seq_2754 | -
r_2884_REV: PE (1-16:0, 2-16:1) diacylglycerol (1-16:0, 2-16:1) acyltransferase, ER membrane (reversible) | triglyceride (1-16:0, 2-16:1, 3-16:1) + 1-acylglycerophosphoethanolamine (16:0) -> diglyceride (1-16:0, 2-16:1) + phosphatidylethanolamine (1-16:0, 2-16:1) | endoplasmic reticulum membrane | 2.3.1.158 | A0A3F2Y7M9_DEKBR | -
r_2384: diacylglycerol acyltransferase (1-16:0, 2-16:1, 3-18:0), ER membrane | stearoyl-CoA + diglyceride (1-16:0, 2-16:1) -> CoA + triglyceride (1-16:0, 2-16:1, 3-18:0) | endoplasmic reticulum membrane | 2.3.1.20, 2.3.1.22, 2.3.1.26 | A0A3F2Y5N1_DEKBR or Dekkera_bruxellensis@Seq_2754 | -
r_2392: diacylglycerol acyltransferase (1-16:0, 2-16:1, 3-18:1), ER membrane | oleoyl-CoA + diglyceride (1-16:0, 2-16:1) -> CoA + triglyceride (1-16:0, 2-16:1, 3-18:1) | endoplasmic reticulum membrane | 2.3.1.20, 2.3.1.22, 2.3.1.26 | A0A3F2Y5N1_DEKBR or Dekkera_bruxellensis@Seq_2754 | -
r_2888_REV: PE (1-16:0, 2-18:1) diacylglycerol (1-16:0, 2-16:1) acyltransferase, ER membrane (reversible) | triglyceride (1-16:0, 2-16:1, 3-18:1) + 1-acylglycerophosphoethanolamine (16:0) -> diglyceride (1-16:0, 2-16:1) + phosphatidylethanolamine (1-16:0, 2-18:1) | endoplasmic reticulum membrane | 2.3.1.158 | A0A3F2Y7M9_DEKBR | -
r_2884: PE (1-16:0, 2-16:1) diacylglycerol (1-16:0, 2-16:1) acyltransferase, ER membrane | diglyceride (1-16:0, 2-16:1) + phosphatidylethanolamine (1-16:0, 2-16:1) -> triglyceride (1-16:0, 2-16:1, 3-16:1) + 1-acylglycerophosphoethanolamine (16:0) | endoplasmic reticulum membrane | 2.3.1.158 | A0A3F2Y7M9_DEKBR | -
r_2885_REV: PE (1-16:1, 2-16:1) diacylglycerol (1-16:0, 2-16:1) acyltransferase, ER membrane (reversible) | triglyceride (1-16:0, 2-16:1, 3-16:1) + 1-acylglycerophosphoethanolamine (16:1) -> diglyceride (1-16:0, 2-16:1) + phosphatidylethanolamine (1-16:1, 2-16:1) | endoplasmic reticulum membrane | 2.3.1.158 | A0A3F2Y7M9_DEKBR | -
r_2885: PE (1-16:1, 2-16:1) diacylglycerol (1-16:0, 2-16:1) acyltransferase, ER membrane | diglyceride (1-16:0, 2-16:1) + phosphatidylethanolamine (1-16:1, 2-16:1) -> triglyceride (1-16:0, 2-16:1, 3-16:1) + 1-acylglycerophosphoethanolamine (16:1) | endoplasmic reticulum membrane | 2.3.1.158 | A0A3F2Y7M9_DEKBR | -
r_2886_REV: PE (1-18:0, 2-16:1) diacylglycerol (1-16:0, 2-16:1) acyltransferase, ER membrane (reversible) | triglyceride (1-16:0, 2-16:1, 3-16:1) + 1-acylglycerophosphoethanolamine (18:0) -> diglyceride (1-16:0, 2-16:1) + phosphatidylethanolamine (1-18:0, 2-16:1) | endoplasmic reticulum membrane | 2.3.1.158 | A0A3F2Y7M9_DEKBR | -
r_2886: PE (1-18:0, 2-16:1) diacylglycerol (1-16:0, 2-16:1) acyltransferase, ER membrane | diglyceride (1-16:0, 2-16:1) + phosphatidylethanolamine (1-18:0, 2-16:1) -> triglyceride (1-16:0, 2-16:1, 3-16:1) + 1-acylglycerophosphoethanolamine (18:0) | endoplasmic reticulum membrane | 2.3.1.158 | A0A3F2Y7M9_DEKBR | -
r_2887_REV: PE (1-18:1, 2-16:1) diacylglycerol (1-16:0, 2-16:1) acyltransferase, ER membrane (reversible) | triglyceride (1-16:0, 2-16:1, 3-16:1) + 1-acylglycerophosphoethanolamine (18:1) -> diglyceride (1-16:0, 2-16:1) + phosphatidylethanolamine (1-18:1, 2-16:1) | endoplasmic reticulum membrane | 2.3.1.158 | A0A3F2Y7M9_DEKBR | -
r_2887: PE (1-18:1, 2-16:1) diacylglycerol (1-16:0, 2-16:1) acyltransferase, ER membrane | diglyceride (1-16:0, 2-16:1) + phosphatidylethanolamine (1-18:1, 2-16:1) -> triglyceride (1-16:0, 2-16:1, 3-16:1) + 1-acylglycerophosphoethanolamine (18:1) | endoplasmic reticulum membrane | 2.3.1.158 | A0A3F2Y7M9_DEKBR | -
r_2948_REV: PC (1-16:0, 2-16:1) diacylglycerol (1-16:0, 2-16:1) acyltransferase, ER membrane (reversible) | triglyceride (1-16:0, 2-16:1, 3-16:1) + 1-acylglycerophosphocholine (16:0) -> diglyceride (1-16:0, 2-16:1) + phosphatidylcholine (1-16:0, 2-16:1) | endoplasmic reticulum membrane | 2.3.1.158 | A0A3F2Y7M9_DEKBR | -
r_2888: PE (1-16:0, 2-18:1) diacylglycerol (1-16:0, 2-16:1) acyltransferase, ER membrane | diglyceride (1-16:0, 2-16:1) + phosphatidylethanolamine (1-16:0, 2-18:1) -> triglyceride (1-16:0, 2-16:1, 3-18:1) + 1-acylglycerophosphoethanolamine (16:0) | endoplasmic reticulum membrane | 2.3.1.158 | A0A3F2Y7M9_DEKBR | -
r_2889_REV: PE (1-16:1, 2-18:1) diacylglycerol (1-16:0, 2-16:1) acyltransferase, ER membrane (reversible) | triglyceride (1-16:0, 2-16:1, 3-18:1) + 1-acylglycerophosphoethanolamine (16:1) -> diglyceride (1-16:0, 2-16:1) + phosphatidylethanolamine (1-16:1, 2-18:1) | endoplasmic reticulum membrane | 2.3.1.158 | A0A3F2Y7M9_DEKBR | -
r_2889: PE (1-16:1, 2-18:1) diacylglycerol (1-16:0, 2-16:1) acyltransferase, ER membrane | diglyceride (1-16:0, 2-16:1) + phosphatidylethanolamine (1-16:1, 2-18:1) -> triglyceride (1-16:0, 2-16:1, 3-18:1) + 1-acylglycerophosphoethanolamine (16:1) | endoplasmic reticulum membrane | 2.3.1.158 | A0A3F2Y7M9_DEKBR | -
r_2890_REV: PE (1-18:0, 2-18:1) diacylglycerol (1-16:0, 2-16:1) acyltransferase, ER membrane (reversible) | triglyceride (1-16:0, 2-16:1, 3-18:1) + 1-acylglycerophosphoethanolamine (18:0) -> diglyceride (1-16:0, 2-16:1) + phosphatidylethanolamine (1-18:0, 2-18:1) | endoplasmic reticulum membrane | 2.3.1.158 | A0A3F2Y7M9_DEKBR | -
r_2890: PE (1-18:0, 2-18:1) diacylglycerol (1-16:0, 2-16:1) acyltransferase, ER membrane | diglyceride (1-16:0, 2-16:1) + phosphatidylethanolamine (1-18:0, 2-18:1) -> triglyceride (1-16:0, 2-16:1, 3-18:1) + 1-acylglycerophosphoethanolamine (18:0) | endoplasmic reticulum membrane | 2.3.1.158 | A0A3F2Y7M9_DEKBR | -
r_2891_REV: PE (1-18:1, 2-18:1) diacylglycerol (1-16:0, 2-16:1) acyltransferase, ER membrane (reversible) | triglyceride (1-16:0, 2-16:1, 3-18:1) + 1-acylglycerophosphoethanolamine (18:1) -> diglyceride (1-16:0, 2-16:1) + phosphatidylethanolamine (1-18:1, 2-18:1) | endoplasmic reticulum membrane | 2.3.1.158 | A0A3F2Y7M9_DEKBR | -
r_2891: PE (1-18:1, 2-18:1) diacylglycerol (1-16:0, 2-16:1) acyltransferase, ER membrane | diglyceride (1-16:0, 2-16:1) + phosphatidylethanolamine (1-18:1, 2-18:1) -> triglyceride (1-16:0, 2-16:1, 3-18:1) + 1-acylglycerophosphoethanolamine (18:1) | endoplasmic reticulum membrane | 2.3.1.158 | A0A3F2Y7M9_DEKBR | -
r_2952_REV: PC (1-16:0, 2-18:1) diacylglycerol (1-16:0, 2-16:1) acyltransferase, ER membrane (reversible) | triglyceride (1-16:0, 2-16:1, 3-18:1) + 1-acylglycerophosphocholine (16:0) -> diglyceride (1-16:0, 2-16:1) + phosphatidylcholine (1-16:0, 2-18:1) | endoplasmic reticulum membrane | 2.3.1.158 | A0A3F2Y7M9_DEKBR | -
r_2948: PC (1-16:0, 2-16:1) diacylglycerol (1-16:0, 2-16:1) acyltransferase, ER membrane | diglyceride (1-16:0, 2-16:1) + phosphatidylcholine (1-16:0, 2-16:1) -> triglyceride (1-16:0, 2-16:1, 3-16:1) + 1-acylglycerophosphocholine (16:0) | endoplasmic reticulum membrane | 2.3.1.158 | A0A3F2Y7M9_DEKBR | -
r_2949_REV: PC (1-16:1, 2-16:1) diacylglycerol (1-16:0, 2-16:1) acyltransferase, ER membrane (reversible) | triglyceride (1-16:0, 2-16:1, 3-16:1) + 1-acylglycerophosphocholine (16:1) -> diglyceride (1-16:0, 2-16:1) + phosphatidylcholine (1-16:1, 2-16:1) | endoplasmic reticulum membrane | 2.3.1.158 | A0A3F2Y7M9_DEKBR | -
r_2949: PC (1-16:1, 2-16:1) diacylglycerol (1-16:0, 2-16:1) acyltransferase, ER membrane | diglyceride (1-16:0, 2-16:1) + phosphatidylcholine (1-16:1, 2-16:1) -> triglyceride (1-16:0, 2-16:1, 3-16:1) + 1-acylglycerophosphocholine (16:1) | endoplasmic reticulum membrane | 2.3.1.158 | A0A3F2Y7M9_DEKBR | -
r_2950_REV: PC (1-18:0, 2-16:1) diacylglycerol (1-16:0, 2-16:1) acyltransferase, ER membrane (reversible) | triglyceride (1-16:0, 2-16:1, 3-16:1) + 1-acylglycerophosphocholine (18:0) -> diglyceride (1-16:0, 2-16:1) + phosphatidylcholine (1-18:0, 2-16:1) | endoplasmic reticulum membrane | 2.3.1.158 | A0A3F2Y7M9_DEKBR | -
r_2950: PC (1-18:0, 2-16:1) diacylglycerol (1-16:0, 2-16:1) acyltransferase, ER membrane | diglyceride (1-16:0, 2-16:1) + phosphatidylcholine (1-18:0, 2-16:1) -> triglyceride (1-16:0, 2-16:1, 3-16:1) + 1-acylglycerophosphocholine (18:0) | endoplasmic reticulum membrane | 2.3.1.158 | A0A3F2Y7M9_DEKBR | -
r_2951_REV: PC (1-18:1, 2-16:1) diacylglycerol (1-16:0, 2-16:1) acyltransferase, ER membrane (reversible) | triglyceride (1-16:0, 2-16:1, 3-16:1) + 1-acylglycerophosphocholine (18:1) -> diglyceride (1-16:0, 2-16:1) + phosphatidylcholine (1-18:1, 2-16:1) | endoplasmic reticulum membrane | 2.3.1.158 | A0A3F2Y7M9_DEKBR | -
r_2951: PC (1-18:1, 2-16:1) diacylglycerol (1-16:0, 2-16:1) acyltransferase, ER membrane | diglyceride (1-16:0, 2-16:1) + phosphatidylcholine (1-18:1, 2-16:1) -> triglyceride (1-16:0, 2-16:1, 3-16:1) + 1-acylglycerophosphocholine (18:1) | endoplasmic reticulum membrane | 2.3.1.158 | A0A3F2Y7M9_DEKBR | -
r_2955_REV: PC (1-18:1, 2-18:1) diacylglycerol (1-16:0, 2-16:1) acyltransferase, ER membrane (reversible) | triglyceride (1-16:0, 2-16:1, 3-18:1) + 1-acylglycerophosphocholine (18:1) -> diglyceride (1-16:0, 2-16:1) + phosphatidylcholine (1-18:1, 2-18:1) | endoplasmic reticulum membrane | 2.3.1.158 | A0A3F2Y7M9_DEKBR | -
r_2952: PC (1-16:0, 2-18:1) diacylglycerol (1-16:0, 2-16:1) acyltransferase, ER membrane | diglyceride (1-16:0, 2-16:1) + phosphatidylcholine (1-16:0, 2-18:1) -> triglyceride (1-16:0, 2-16:1, 3-18:1) + 1-acylglycerophosphocholine (16:0) | endoplasmic reticulum membrane | 2.3.1.158 | A0A3F2Y7M9_DEKBR | -
r_2953_REV: PC (1-16:1, 2-18:1) diacylglycerol (1-16:0, 2-16:1) acyltransferase, ER membrane (reversible) | triglyceride (1-16:0, 2-16:1, 3-18:1) + 1-acylglycerophosphocholine (16:1) -> diglyceride (1-16:0, 2-16:1) + phosphatidylcholine (1-16:1, 2-18:1) | endoplasmic reticulum membrane | 2.3.1.158 | A0A3F2Y7M9_DEKBR | -
r_2953: PC (1-16:1, 2-18:1) diacylglycerol (1-16:0, 2-16:1) acyltransferase, ER membrane | diglyceride (1-16:0, 2-16:1) + phosphatidylcholine (1-16:1, 2-18:1) -> triglyceride (1-16:0, 2-16:1, 3-18:1) + 1-acylglycerophosphocholine (16:1) | endoplasmic reticulum membrane | 2.3.1.158 | A0A3F2Y7M9_DEKBR | -
r_2954_REV: PC (1-18:0, 2-18:1) diacylglycerol (1-16:0, 2-16:1) acyltransferase, ER membrane (reversible) | triglyceride (1-16:0, 2-16:1, 3-18:1) + 1-acylglycerophosphocholine (18:0) -> diglyceride (1-16:0, 2-16:1) + phosphatidylcholine (1-18:0, 2-18:1) | endoplasmic reticulum membrane | 2.3.1.158 | A0A3F2Y7M9_DEKBR | -
r_2954: PC (1-18:0, 2-18:1) diacylglycerol (1-16:0, 2-16:1) acyltransferase, ER membrane | diglyceride (1-16:0, 2-16:1) + phosphatidylcholine (1-18:0, 2-18:1) -> triglyceride (1-16:0, 2-16:1, 3-18:1) + 1-acylglycerophosphocholine (18:0) | endoplasmic reticulum membrane | 2.3.1.158 | A0A3F2Y7M9_DEKBR | -
r_2958_REV: PC (1-18:0, 2-16:1) diacylglycerol (1-16:1, 2-16:1) acyltransferase, ER membrane (reversible) | triglyceride (1-16:1, 2-16:1, 3-16:1) + 1-acylglycerophosphocholine (18:0) -> diglyceride (1-16:1, 2-16:1) + phosphatidylcholine (1-18:0, 2-16:1) | endoplasmic reticulum membrane | 2.3.1.158 | A0A3F2Y7M9_DEKBR | -
r_2370: diacylglycerol acyltransferase (1-16:1, 2-16:1, 3-16:0), ER membrane | palmitoyl-CoA + diglyceride (1-16:1, 2-16:1) -> CoA + triglyceride (1-16:1, 2-16:1, 3-16:0) | endoplasmic reticulum membrane | 2.3.1.20, 2.3.1.22, 2.3.1.26 | A0A3F2Y5N1_DEKBR or Dekkera_bruxellensis@Seq_2754 | -
r_2378: diacylglycerol acyltransferase (1-16:1, 2-16:1, 3-16:1), ER membrane | palmitoleoyl-CoA(4-) + diglyceride (1-16:1, 2-16:1) -> CoA + triglyceride (1-16:1, 2-16:1, 3-16:1) | endoplasmic reticulum membrane | 2.3.1.20, 2.3.1.22, 2.3.1.26 | A0A3F2Y5N1_DEKBR or Dekkera_bruxellensis@Seq_2754 | -
r_2892_REV: PE (1-16:0, 2-16:1) diacylglycerol (1-16:1, 2-16:1) acyltransferase, ER membrane (reversible) | triglyceride (1-16:1, 2-16:1, 3-16:1) + 1-acylglycerophosphoethanolamine (16:0) -> diglyceride (1-16:1, 2-16:1) + phosphatidylethanolamine (1-16:0, 2-16:1) | endoplasmic reticulum membrane | 2.3.1.158 | A0A3F2Y7M9_DEKBR | -
r_2386: diacylglycerol acyltransferase (1-16:1, 2-16:1, 3-18:0), ER membrane | stearoyl-CoA + diglyceride (1-16:1, 2-16:1) -> CoA + triglyceride (1-16:1, 2-16:1, 3-18:0) | endoplasmic reticulum membrane | 2.3.1.20, 2.3.1.22, 2.3.1.26 | A0A3F2Y5N1_DEKBR or Dekkera_bruxellensis@Seq_2754 | -
r_2394: diacylglycerol acyltransferase (1-16:1, 2-16:1, 3-18:1), ER membrane | oleoyl-CoA + diglyceride (1-16:1, 2-16:1) -> CoA + triglyceride (1-16:1, 2-16:1, 3-18:1) | endoplasmic reticulum membrane | 2.3.1.20, 2.3.1.22, 2.3.1.26 | A0A3F2Y5N1_DEKBR or Dekkera_bruxellensis@Seq_2754 | -
r_2896_REV: PE (1-16:0, 2-18:1) diacylglycerol (1-16:1, 2-16:1) acyltransferase, ER membrane (reversible) | triglyceride (1-16:1, 2-16:1, 3-18:1) + 1-acylglycerophosphoethanolamine (16:0) -> diglyceride (1-16:1, 2-16:1) + phosphatidylethanolamine (1-16:0, 2-18:1) | endoplasmic reticulum membrane | 2.3.1.158 | A0A3F2Y7M9_DEKBR | -
r_2892: PE (1-16:0, 2-16:1) diacylglycerol (1-16:1, 2-16:1) acyltransferase, ER membrane | diglyceride (1-16:1, 2-16:1) + phosphatidylethanolamine (1-16:0, 2-16:1) -> triglyceride (1-16:1, 2-16:1, 3-16:1) + 1-acylglycerophosphoethanolamine (16:0) | endoplasmic reticulum membrane | 2.3.1.158 | A0A3F2Y7M9_DEKBR | -
r_2893_REV: PE (1-16:1, 2-16:1) diacylglycerol (1-16:1, 2-16:1) acyltransferase, ER membrane (reversible) | triglyceride (1-16:1, 2-16:1, 3-16:1) + 1-acylglycerophosphoethanolamine (16:1) -> diglyceride (1-16:1, 2-16:1) + phosphatidylethanolamine (1-16:1, 2-16:1) | endoplasmic reticulum membrane | 2.3.1.158 | A0A3F2Y7M9_DEKBR | -
r_2893: PE (1-16:1, 2-16:1) diacylglycerol (1-16:1, 2-16:1) acyltransferase, ER membrane | diglyceride (1-16:1, 2-16:1) + phosphatidylethanolamine (1-16:1, 2-16:1) -> triglyceride (1-16:1, 2-16:1, 3-16:1) + 1-acylglycerophosphoethanolamine (16:1) | endoplasmic reticulum membrane | 2.3.1.158 | A0A3F2Y7M9_DEKBR | -
r_2894_REV: PE (1-18:0, 2-16:1) diacylglycerol (1-16:1, 2-16:1) acyltransferase, ER membrane (reversible) | triglyceride (1-16:1, 2-16:1, 3-16:1) + 1-acylglycerophosphoethanolamine (18:0) -> diglyceride (1-16:1, 2-16:1) + phosphatidylethanolamine (1-18:0, 2-16:1) | endoplasmic reticulum membrane | 2.3.1.158 | A0A3F2Y7M9_DEKBR | -
r_2894: PE (1-18:0, 2-16:1) diacylglycerol (1-16:1, 2-16:1) acyltransferase, ER membrane | diglyceride (1-16:1, 2-16:1) + phosphatidylethanolamine (1-18:0, 2-16:1) -> triglyceride (1-16:1, 2-16:1, 3-16:1) + 1-acylglycerophosphoethanolamine (18:0) | endoplasmic reticulum membrane | 2.3.1.158 | A0A3F2Y7M9_DEKBR | -
r_2895_REV: PE (1-18:1, 2-16:1) diacylglycerol (1-16:1, 2-16:1) acyltransferase, ER membrane (reversible) | triglyceride (1-16:1, 2-16:1, 3-16:1) + 1-acylglycerophosphoethanolamine (18:1) -> diglyceride (1-16:1, 2-16:1) + phosphatidylethanolamine (1-18:1, 2-16:1) | endoplasmic reticulum membrane | 2.3.1.158 | A0A3F2Y7M9_DEKBR | -
r_2895: PE (1-18:1, 2-16:1) diacylglycerol (1-16:1, 2-16:1) acyltransferase, ER membrane | diglyceride (1-16:1, 2-16:1) + phosphatidylethanolamine (1-18:1, 2-16:1) -> triglyceride (1-16:1, 2-16:1, 3-16:1) + 1-acylglycerophosphoethanolamine (18:1) | endoplasmic reticulum membrane | 2.3.1.158 | A0A3F2Y7M9_DEKBR | -
r_2956_REV: PC (1-16:0, 2-16:1) diacylglycerol (1-16:1, 2-16:1) acyltransferase, ER membrane (reversible) | triglyceride (1-16:1, 2-16:1, 3-16:1) + 1-acylglycerophosphocholine (16:0) -> diglyceride (1-16:1, 2-16:1) + phosphatidylcholine (1-16:0, 2-16:1) | endoplasmic reticulum membrane | 2.3.1.158 | A0A3F2Y7M9_DEKBR | -
r_2896: PE (1-16:0, 2-18:1) diacylglycerol (1-16:1, 2-16:1) acyltransferase, ER membrane | diglyceride (1-16:1, 2-16:1) + phosphatidylethanolamine (1-16:0, 2-18:1) -> triglyceride (1-16:1, 2-16:1, 3-18:1) + 1-acylglycerophosphoethanolamine (16:0) | endoplasmic reticulum membrane | 2.3.1.158 | A0A3F2Y7M9_DEKBR | -
r_2897_REV: PE (1-16:1, 2-18:1) diacylglycerol (1-16:1, 2-16:1) acyltransferase, ER membrane (reversible) | triglyceride (1-16:1, 2-16:1, 3-18:1) + 1-acylglycerophosphoethanolamine (16:1) -> diglyceride (1-16:1, 2-16:1) + phosphatidylethanolamine (1-16:1, 2-18:1) | endoplasmic reticulum membrane | 2.3.1.158 | A0A3F2Y7M9_DEKBR | -
r_2897: PE (1-16:1, 2-18:1) diacylglycerol (1-16:1, 2-16:1) acyltransferase, ER membrane | diglyceride (1-16:1, 2-16:1) + phosphatidylethanolamine (1-16:1, 2-18:1) -> triglyceride (1-16:1, 2-16:1, 3-18:1) + 1-acylglycerophosphoethanolamine (16:1) | endoplasmic reticulum membrane | 2.3.1.158 | A0A3F2Y7M9_DEKBR | -
r_2898_REV: PE (1-18:0, 2-18:1) diacylglycerol (1-16:1, 2-16:1) acyltransferase, ER membrane (reversible) | triglyceride (1-16:1, 2-16:1, 3-18:1) + 1-acylglycerophosphoethanolamine (18:0) -> diglyceride (1-16:1, 2-16:1) + phosphatidylethanolamine (1-18:0, 2-18:1) | endoplasmic reticulum membrane | 2.3.1.158 | A0A3F2Y7M9_DEKBR | -
r_2898: PE (1-18:0, 2-18:1) diacylglycerol (1-16:1, 2-16:1) acyltransferase, ER membrane | diglyceride (1-16:1, 2-16:1) + phosphatidylethanolamine (1-18:0, 2-18:1) -> triglyceride (1-16:1, 2-16:1, 3-18:1) + 1-acylglycerophosphoethanolamine (18:0) | endoplasmic reticulum membrane | 2.3.1.158 | A0A3F2Y7M9_DEKBR | -
r_2899_REV: PE (1-18:1, 2-18:1) diacylglycerol (1-16:1, 2-16:1) acyltransferase, ER membrane (reversible) | triglyceride (1-16:1, 2-16:1, 3-18:1) + 1-acylglycerophosphoethanolamine (18:1) -> diglyceride (1-16:1, 2-16:1) + phosphatidylethanolamine (1-18:1, 2-18:1) | endoplasmic reticulum membrane | 2.3.1.158 | A0A3F2Y7M9_DEKBR | -
r_2899: PE (1-18:1, 2-18:1) diacylglycerol (1-16:1, 2-16:1) acyltransferase, ER membrane | diglyceride (1-16:1, 2-16:1) + phosphatidylethanolamine (1-18:1, 2-18:1) -> triglyceride (1-16:1, 2-16:1, 3-18:1) + 1-acylglycerophosphoethanolamine (18:1) | endoplasmic reticulum membrane | 2.3.1.158 | A0A3F2Y7M9_DEKBR | -
r_2960_REV: PC (1-16:0, 2-18:1) diacylglycerol (1-16:1, 2-16:1) acyltransferase, ER membrane (reversible) | triglyceride (1-16:1, 2-16:1, 3-18:1) + 1-acylglycerophosphocholine (16:0) -> diglyceride (1-16:1, 2-16:1) + phosphatidylcholine (1-16:0, 2-18:1) | endoplasmic reticulum membrane | 2.3.1.158 | A0A3F2Y7M9_DEKBR | -
r_2956: PC (1-16:0, 2-16:1) diacylglycerol (1-16:1, 2-16:1) acyltransferase, ER membrane | diglyceride (1-16:1, 2-16:1) + phosphatidylcholine (1-16:0, 2-16:1) -> triglyceride (1-16:1, 2-16:1, 3-16:1) + 1-acylglycerophosphocholine (16:0) | endoplasmic reticulum membrane | 2.3.1.158 | A0A3F2Y7M9_DEKBR | -
r_2957_REV: PC (1-16:1, 2-16:1) diacylglycerol (1-16:1, 2-16:1) acyltransferase, ER membrane (reversible) | triglyceride (1-16:1, 2-16:1, 3-16:1) + 1-acylglycerophosphocholine (16:1) -> diglyceride (1-16:1, 2-16:1) + phosphatidylcholine (1-16:1, 2-16:1) | endoplasmic reticulum membrane | 2.3.1.158 | A0A3F2Y7M9_DEKBR | -
r_2957: PC (1-16:1, 2-16:1) diacylglycerol (1-16:1, 2-16:1) acyltransferase, ER membrane | diglyceride (1-16:1, 2-16:1) + phosphatidylcholine (1-16:1, 2-16:1) -> triglyceride (1-16:1, 2-16:1, 3-16:1) + 1-acylglycerophosphocholine (16:1) | endoplasmic reticulum membrane | 2.3.1.158 | A0A3F2Y7M9_DEKBR | -
r_2959_REV: PC (1-18:1, 2-16:1) diacylglycerol (1-16:1, 2-16:1) acyltransferase, ER membrane (reversible) | triglyceride (1-16:1, 2-16:1, 3-16:1) + 1-acylglycerophosphocholine (18:1) -> diglyceride (1-16:1, 2-16:1) + phosphatidylcholine (1-18:1, 2-16:1) | endoplasmic reticulum membrane | 2.3.1.158 | A0A3F2Y7M9_DEKBR | -
r_2958: PC (1-18:0, 2-16:1) diacylglycerol (1-16:1, 2-16:1) acyltransferase, ER membrane | diglyceride (1-16:1, 2-16:1) + phosphatidylcholine (1-18:0, 2-16:1) -> triglyceride (1-16:1, 2-16:1, 3-16:1) + 1-acylglycerophosphocholine (18:0) | endoplasmic reticulum membrane | 2.3.1.158 | A0A3F2Y7M9_DEKBR | -
r_2962_REV: PC (1-18:0, 2-18:1) diacylglycerol (1-16:1, 2-16:1) acyltransferase, ER membrane (reversible) | triglyceride (1-16:1, 2-16:1, 3-18:1) + 1-acylglycerophosphocholine (18:0) -> diglyceride (1-16:1, 2-16:1) + phosphatidylcholine (1-18:0, 2-18:1) | endoplasmic reticulum membrane | 2.3.1.158 | A0A3F2Y7M9_DEKBR | -
r_2959: PC (1-18:1, 2-16:1) diacylglycerol (1-16:1, 2-16:1) acyltransferase, ER membrane | diglyceride (1-16:1, 2-16:1) + phosphatidylcholine (1-18:1, 2-16:1) -> triglyceride (1-16:1, 2-16:1, 3-16:1) + 1-acylglycerophosphocholine (18:1) | endoplasmic reticulum membrane | 2.3.1.158 | A0A3F2Y7M9_DEKBR | -
r_2963_REV: PC (1-18:1, 2-18:1) diacylglycerol (1-16:1, 2-16:1) acyltransferase, ER membrane (reversible) | triglyceride (1-16:1, 2-16:1, 3-18:1) + 1-acylglycerophosphocholine (18:1) -> diglyceride (1-16:1, 2-16:1) + phosphatidylcholine (1-18:1, 2-18:1) | endoplasmic reticulum membrane | 2.3.1.158 | A0A3F2Y7M9_DEKBR | -
r_2960: PC (1-16:0, 2-18:1) diacylglycerol (1-16:1, 2-16:1) acyltransferase, ER membrane | diglyceride (1-16:1, 2-16:1) + phosphatidylcholine (1-16:0, 2-18:1) -> triglyceride (1-16:1, 2-16:1, 3-18:1) + 1-acylglycerophosphocholine (16:0) | endoplasmic reticulum membrane | 2.3.1.158 | A0A3F2Y7M9_DEKBR | -
r_2961_REV: PC (1-16:1, 2-18:1) diacylglycerol (1-16:1, 2-16:1) acyltransferase, ER membrane (reversible) | triglyceride (1-16:1, 2-16:1, 3-18:1) + 1-acylglycerophosphocholine (16:1) -> diglyceride (1-16:1, 2-16:1) + phosphatidylcholine (1-16:1, 2-18:1) | endoplasmic reticulum membrane | 2.3.1.158 | A0A3F2Y7M9_DEKBR | -
r_2961: PC (1-16:1, 2-18:1) diacylglycerol (1-16:1, 2-16:1) acyltransferase, ER membrane | diglyceride (1-16:1, 2-16:1) + phosphatidylcholine (1-16:1, 2-18:1) -> triglyceride (1-16:1, 2-16:1, 3-18:1) + 1-acylglycerophosphocholine (16:1) | endoplasmic reticulum membrane | 2.3.1.158 | A0A3F2Y7M9_DEKBR | -
r_2965_REV: PC (1-16:1, 2-16:1) diacylglycerol (1-18:0, 2-16:1) acyltransferase, ER membrane (reversible) | triglyceride (1-18:0, 2-16:1, 3-16:1) + 1-acylglycerophosphocholine (16:1) -> diglyceride (1-18:0, 2-16:1) + phosphatidylcholine (1-16:1, 2-16:1) | endoplasmic reticulum membrane | 2.3.1.158 | A0A3F2Y7M9_DEKBR | -
r_2372: diacylglycerol acyltransferase (1-18:0, 2-16:1, 3-16:0), ER membrane | palmitoyl-CoA + diglyceride (1-18:0, 2-16:1) -> CoA + triglyceride (1-18:0, 2-16:1, 3-16:0) | endoplasmic reticulum membrane | 2.3.1.20, 2.3.1.22, 2.3.1.26 | A0A3F2Y5N1_DEKBR or Dekkera_bruxellensis@Seq_2754 | -
r_2380: diacylglycerol acyltransferase (1-18:0, 2-16:1, 3-16:1), ER membrane | palmitoleoyl-CoA(4-) + diglyceride (1-18:0, 2-16:1) -> CoA + triglyceride (1-18:0, 2-16:1, 3-16:1) | endoplasmic reticulum membrane | 2.3.1.20, 2.3.1.22, 2.3.1.26 | A0A3F2Y5N1_DEKBR or Dekkera_bruxellensis@Seq_2754 | -
r_2900_REV: PE (1-16:0, 2-16:1) diacylglycerol (1-18:0, 2-16:1) acyltransferase, ER membrane (reversible) | triglyceride (1-18:0, 2-16:1, 3-16:1) + 1-acylglycerophosphoethanolamine (16:0) -> diglyceride (1-18:0, 2-16:1) + phosphatidylethanolamine (1-16:0, 2-16:1) | endoplasmic reticulum membrane | 2.3.1.158 | A0A3F2Y7M9_DEKBR | -
r_2388: diacylglycerol acyltransferase (1-18:0, 2-16:1, 3-18:0), ER membrane | stearoyl-CoA + diglyceride (1-18:0, 2-16:1) -> CoA + triglyceride (1-18:0, 2-16:1, 3-18:0) | endoplasmic reticulum membrane | 2.3.1.20, 2.3.1.22, 2.3.1.26 | A0A3F2Y5N1_DEKBR or Dekkera_bruxellensis@Seq_2754 | -
r_2396: diacylglycerol acyltransferase (1-18:0, 2-16:1, 3-18:1), ER membrane | oleoyl-CoA + diglyceride (1-18:0, 2-16:1) -> CoA + triglyceride (1-18:0, 2-16:1, 3-18:1) | endoplasmic reticulum membrane | 2.3.1.20, 2.3.1.22, 2.3.1.26 | A0A3F2Y5N1_DEKBR or Dekkera_bruxellensis@Seq_2754 | -
r_2904_REV: PE (1-16:0, 2-18:1) diacylglycerol (1-18:0, 2-16:1) acyltransferase, ER membrane (reversible) | triglyceride (1-18:0, 2-16:1, 3-18:1) + 1-acylglycerophosphoethanolamine (16:0) -> diglyceride (1-18:0, 2-16:1) + phosphatidylethanolamine (1-16:0, 2-18:1) | endoplasmic reticulum membrane | 2.3.1.158 | A0A3F2Y7M9_DEKBR | -
r_2900: PE (1-16:0, 2-16:1) diacylglycerol (1-18:0, 2-16:1) acyltransferase, ER membrane | diglyceride (1-18:0, 2-16:1) + phosphatidylethanolamine (1-16:0, 2-16:1) -> triglyceride (1-18:0, 2-16:1, 3-16:1) + 1-acylglycerophosphoethanolamine (16:0) | endoplasmic reticulum membrane | 2.3.1.158 | A0A3F2Y7M9_DEKBR | -
r_2901_REV: PE (1-16:1, 2-16:1) diacylglycerol (1-18:0, 2-16:1) acyltransferase, ER membrane (reversible) | triglyceride (1-18:0, 2-16:1, 3-16:1) + 1-acylglycerophosphoethanolamine (16:1) -> diglyceride (1-18:0, 2-16:1) + phosphatidylethanolamine (1-16:1, 2-16:1) | endoplasmic reticulum membrane | 2.3.1.158 | A0A3F2Y7M9_DEKBR | -
r_2901: PE (1-16:1, 2-16:1) diacylglycerol (1-18:0, 2-16:1) acyltransferase, ER membrane | diglyceride (1-18:0, 2-16:1) + phosphatidylethanolamine (1-16:1, 2-16:1) -> triglyceride (1-18:0, 2-16:1, 3-16:1) + 1-acylglycerophosphoethanolamine (16:1) | endoplasmic reticulum membrane | 2.3.1.158 | A0A3F2Y7M9_DEKBR | -
r_2902_REV: PE (1-18:0, 2-16:1) diacylglycerol (1-18:0, 2-16:1) acyltransferase, ER membrane (reversible) | triglyceride (1-18:0, 2-16:1, 3-16:1) + 1-acylglycerophosphoethanolamine (18:0) -> diglyceride (1-18:0, 2-16:1) + phosphatidylethanolamine (1-18:0, 2-16:1) | endoplasmic reticulum membrane | 2.3.1.158 | A0A3F2Y7M9_DEKBR | -
r_2902: PE (1-18:0, 2-16:1) diacylglycerol (1-18:0, 2-16:1) acyltransferase, ER membrane | diglyceride (1-18:0, 2-16:1) + phosphatidylethanolamine (1-18:0, 2-16:1) -> triglyceride (1-18:0, 2-16:1, 3-16:1) + 1-acylglycerophosphoethanolamine (18:0) | endoplasmic reticulum membrane | 2.3.1.158 | A0A3F2Y7M9_DEKBR | -
r_2903_REV: PE (1-18:1, 2-16:1) diacylglycerol (1-18:0, 2-16:1) acyltransferase, ER membrane (reversible) | triglyceride (1-18:0, 2-16:1, 3-16:1) + 1-acylglycerophosphoethanolamine (18:1) -> diglyceride (1-18:0, 2-16:1) + phosphatidylethanolamine (1-18:1, 2-16:1) | endoplasmic reticulum membrane | 2.3.1.158 | A0A3F2Y7M9_DEKBR | -
r_2903: PE (1-18:1, 2-16:1) diacylglycerol (1-18:0, 2-16:1) acyltransferase, ER membrane | diglyceride (1-18:0, 2-16:1) + phosphatidylethanolamine (1-18:1, 2-16:1) -> triglyceride (1-18:0, 2-16:1, 3-16:1) + 1-acylglycerophosphoethanolamine (18:1) | endoplasmic reticulum membrane | 2.3.1.158 | A0A3F2Y7M9_DEKBR | -
r_2964_REV: PC (1-16:0, 2-16:1) diacylglycerol (1-18:0, 2-16:1) acyltransferase, ER membrane (reversible) | triglyceride (1-18:0, 2-16:1, 3-16:1) + 1-acylglycerophosphocholine (16:0) -> diglyceride (1-18:0, 2-16:1) + phosphatidylcholine (1-16:0, 2-16:1) | endoplasmic reticulum membrane | 2.3.1.158 | A0A3F2Y7M9_DEKBR | -
r_2904: PE (1-16:0, 2-18:1) diacylglycerol (1-18:0, 2-16:1) acyltransferase, ER membrane | diglyceride (1-18:0, 2-16:1) + phosphatidylethanolamine (1-16:0, 2-18:1) -> triglyceride (1-18:0, 2-16:1, 3-18:1) + 1-acylglycerophosphoethanolamine (16:0) | endoplasmic reticulum membrane | 2.3.1.158 | A0A3F2Y7M9_DEKBR | -
r_2905_REV: PE (1-16:1, 2-18:1) diacylglycerol (1-18:0, 2-16:1) acyltransferase, ER membrane (reversible) | triglyceride (1-18:0, 2-16:1, 3-18:1) + 1-acylglycerophosphoethanolamine (16:1) -> diglyceride (1-18:0, 2-16:1) + phosphatidylethanolamine (1-16:1, 2-18:1) | endoplasmic reticulum membrane | 2.3.1.158 | A0A3F2Y7M9_DEKBR | -
r_2905: PE (1-16:1, 2-18:1) diacylglycerol (1-18:0, 2-16:1) acyltransferase, ER membrane | diglyceride (1-18:0, 2-16:1) + phosphatidylethanolamine (1-16:1, 2-18:1) -> triglyceride (1-18:0, 2-16:1, 3-18:1) + 1-acylglycerophosphoethanolamine (16:1) | endoplasmic reticulum membrane | 2.3.1.158 | A0A3F2Y7M9_DEKBR | -
r_2906_REV: PE (1-18:0, 2-18:1) diacylglycerol (1-18:0, 2-16:1) acyltransferase, ER membrane (reversible) | triglyceride (1-18:0, 2-16:1, 3-18:1) + 1-acylglycerophosphoethanolamine (18:0) -> diglyceride (1-18:0, 2-16:1) + phosphatidylethanolamine (1-18:0, 2-18:1) | endoplasmic reticulum membrane | 2.3.1.158 | A0A3F2Y7M9_DEKBR | -
r_2906: PE (1-18:0, 2-18:1) diacylglycerol (1-18:0, 2-16:1) acyltransferase, ER membrane | diglyceride (1-18:0, 2-16:1) + phosphatidylethanolamine (1-18:0, 2-18:1) -> triglyceride (1-18:0, 2-16:1, 3-18:1) + 1-acylglycerophosphoethanolamine (18:0) | endoplasmic reticulum membrane | 2.3.1.158 | A0A3F2Y7M9_DEKBR | -
r_2907_REV: PE (1-18:1, 2-18:1) diacylglycerol (1-18:0, 2-16:1) acyltransferase, ER membrane (reversible) | triglyceride (1-18:0, 2-16:1, 3-18:1) + 1-acylglycerophosphoethanolamine (18:1) -> diglyceride (1-18:0, 2-16:1) + phosphatidylethanolamine (1-18:1, 2-18:1) | endoplasmic reticulum membrane | 2.3.1.158 | A0A3F2Y7M9_DEKBR | -
r_2907: PE (1-18:1, 2-18:1) diacylglycerol (1-18:0, 2-16:1) acyltransferase, ER membrane | diglyceride (1-18:0, 2-16:1) + phosphatidylethanolamine (1-18:1, 2-18:1) -> triglyceride (1-18:0, 2-16:1, 3-18:1) + 1-acylglycerophosphoethanolamine (18:1) | endoplasmic reticulum membrane | 2.3.1.158 | A0A3F2Y7M9_DEKBR | -